Pathway: Riboflavin metabolism - Castor canadensis (American beaver)
KEGG pathway ccan00740
Organism: Castor canadensis (American beaver) (Eukaryotes > Animals > Mammals > Rodents)
Genes are placed on KEGG's reference pathway by orthology. The organism may not use every step.
Class: Metabolism > Metabolism of cofactors and vitamins

[Reactions]
  Riboflavin => FMN. ATP + Riboflavin <=> ADP + FMN (R00549, EC 2.7.1.26). Catalysed by riboflavin kinase: Rfk (109693364).
  FMN => FAD. ATP + FMN <=> Diphosphate + FAD (R00161, EC 2.7.7.2). Catalysed by FAD synthetase: Flad1 (109688028).
  FMN => Riboflavin. FMN + H2O <=> Riboflavin + Orthophosphate (R00548, EC 3.1.3.2). Catalysed by tartrate-resistant acid phosphatase type 5: Acp5 (109701066); low molecular weight phosphotyrosine protein phosphatase: Acp1 (109694587); lysosomal acid phosphatase: Acp2 (109696191).
  Riboflavin => Reduced riboflavin. Reduced riboflavin + NADP+ <=> Riboflavin + NADPH + H+ (R05707, EC 1.5.1.30). Catalysed by biliverdin reductase / flavin reductase: Blvrb (109688540).
  FAD => FMN. FAD + H2O <=> AMP + FMN (R00160, EC 3.6.1.9). Catalysed by ectonucleotide pyrophosphatase/phosphodiesterase family member 1/3: 109677976, Enpp1 (109684564), Enpp3 (109701365).
  FAD => FADH2. FAD + NADPH + H+ <=> FADH2 + NADP+ (R09520, EC 1.5.1.30). Catalysed by biliverdin reductase / flavin reductase: Blvrb.
